L-homocysteine biosynthesis in Nocardiopsis flavescens

Class: Amino-acid biosynthesis. Proteins placed by automatic annotation (unreviewed entries).

Sub-pathway: L-homocysteine from S-adenosyl-L-homocysteine
Step 1 of 1: adenosylhomocysteinase (EC 3.13.2.1). Genes: ahcY (SAMN05421803_10313, A0A1M6FFT2), ahcY (SAMN05421803_10314, A0A1M6FFY2)
  S-adenosyl-L-homocysteine + H2O = L-homocysteine + adenosine [RHEA:21708]
